Organism: Paraprevotella xylaniphila YIT 11841
Category: Metabolite Pathway / Metabolic
Propagated by homology from SMP0000854

## Reactions among these elements
1. D-glucopyranuronate => aldehydo-D-glucuronate

## Proteins
Transporter; Sulfate permease; Mannitol dehydrogenase; Mannonate dehydratase; Aldolase; Pyruvate dehydrogenase

## Genes in the diagram
HMPREF9442_01268, HMPREF9442_00427, HMPREF9442_02492, HMPREF9442_00961, HMPREF9442_03104, HMPREF9442_00610, HMPREF9442_02877, uxuA, HMPREF9442_03039, HMPREF9442_02884, HMPREF9442_02883, HMPREF9442_02875, HMPREF9442_01583

## Compounds and other labels in the diagram
2-Keto-3-deoxy-6-phosphogluconic acid; 2-Keto-3-deoxy-D-gluconic acid; Adenosine diphosphate; Adenosine triphosphate; aldehydo-D-galacturonate; aldehydo-D-glucuronate; aldehydo-L-galactonate; Benzyl alcohol; Bilirubin diglucuronide; D-Altronate; D-fructuronate; D-glucopyranuronate; D-Glyceraldehyde 3-phosphate; D-mannonate; D-tagaturonate; Hydrogen Ion; NAD; NADH; Protein; Pyruvic acid; Water; Zinc (II) ion

## Summary
Beta-D-glucuronosides, D-glucuronate and D-fructuronate can be used as a source of carbon for E.coli. They are imported into E.coli's periplasmic space by membrane-associated protein (UidC/gusC), and are further imported into cytoplasm by hydrogen symporter. Beta-glucuronides undergoes hydrolysis by beta-D-glucuronidase to form D-glucuronate. D-glucuronate is isomerized by D-glucuronate isomerase to form D-fructuronate. D-fructuronate is further reduced to D-mannonate by D-mannonate oxidoreductase. D-mannonate dehydratase dehydrated to yield 2-dehydro-3-deoxy-D-gluconate. At this point, a common enzyme, 2-keto-3-deoxygluconokinase, phosphorylates 2-dehydro-3-deoxy-D-gluconate to yield 2-dehydro-3-deoxy-D-gluconate-6-phosphate. This product is then process by KHG/KDPG aldolase which in turn produces D-Glyceraldehyde 3-phosphate and Pyruvic Acid which then go into their respective sub pathways: glycolysis and pyruvate dehydrogenase. The pathway can also start from 3 other points: a hydrogen ion symporter (gluconate/fructuronate transporter GntP) of D-fructuronate, a hydrogen ion symporter (Hexuronate transporter) of aldehydo-D-galacturonate that spontaneously turns into D-tagaturonate. This compound can also be obtained by the reaction of aldehydo-L-galactonate with a NAD dependent l-galactonate oxidoreductase resulting in the release of NADH, hydrogen ion. Tagaturonate then undergoes an NADH-dependent reduction to D-altronate through an altronate oxidoreductase. D-altronate undergoes dehydration to yield 2-dehydro-3-deoxy-D-gluconate, the third and last point where the reaction can start from a hydrogen symporter of a 2-dehydro-3-deoy-D-gluconate.

Pathway: Hexuronide and Hexuronate Degradation (SMP0437421)